Pathway: Pyrimidine metabolism - Arabidopsis lyrata (lyrate rockcress)
KEGG pathway aly00240
Organism: Arabidopsis lyrata (lyrate rockcress) (Eukaryotes > Plants > Eudicots > Mustard family)
Genes are placed on KEGG's reference pathway by orthology. The organism may not use every step.
Class: Metabolism > Nucleotide metabolism

Pyrimidine degradation, uracil => beta-alanine, thymine => 3-aminoisobutanoate (module M00046, complete in this genome):
Step 1: Uracil <=> 5,6-Dihydrouracil. 5,6-Dihydrouracil + NADP+ <=> Uracil + NADPH + H+ (R00978, EC 1.3.1.2). Catalysed by dihydropyrimidine dehydrogenase (NADP+): 9321297.
Step 2: 5,6-Dihydrouracil <=> 3-Ureidopropionate. 5,6-Dihydrouracil + H2O <=> 3-Ureidopropionate (R02269, EC 3.5.2.2). Catalysed by dihydropyrimidinase: 9307588.
Step 3: 3-Ureidopropionate => beta-Alanine. 3-Ureidopropionate + H2O <=> beta-Alanine + CO2 + Ammonia (R00905, EC 3.5.1.6). Catalysed by beta-ureidopropionase: 9302685.
Step 4: New starting compound: Thymine <=> (R)-5,6-Dihydrothymine. (R)-5,6-Dihydrothymine + NADP+ <=> Thymine + NADPH + H+ (R01415, EC 1.3.1.2). Catalysed by dihydropyrimidine dehydrogenase (NADP+): 9321297.
Step 5: (R)-5,6-Dihydrothymine <=> (R)-3-Ureidoisobutyrate. (R)-5,6-Dihydrothymine + H2O <=> (R)-3-Ureidoisobutyrate (R03055, EC 3.5.2.2). Catalysed by dihydropyrimidinase: 9307588.
Step 6: (R)-3-Ureidoisobutyrate => (R)-3-Amino-2-methylpropanoate. (R)-3-Ureidoisobutyrate + H2O <=> (R)-3-Amino-2-methylpropanoate + CO2 + Ammonia (R04666, EC 3.5.1.6). Catalysed by beta-ureidopropionase: 9302685.

Pyrimidine deoxyribonucleotide biosynthesis, UDP => dTTP (module M00938, complete in this genome):
Step 1: UDP => dUDP. dUDP + Thioredoxin disulfide + H2O <=> Thioredoxin + UDP (R02018, EC 1.17.4.1). Catalysed by ribonucleoside-diphosphate reductase subunit M1: 9302917, 9314640, 9324272; ribonucleoside-diphosphate reductase subunit M2: 9306735, 9313084, 9321638.
Step 2: dUDP <=> dUTP. ATP + dUDP <=> ADP + dUTP (R02331, EC 2.7.4.6). Catalysed by nucleoside-diphosphate kinase: 9300921, 9308510, 9310729.
Step 3: dUTP => dUMP. dUTP + H2O <=> dUMP + Diphosphate (R02100, EC 3.6.1.23). Catalysed by dUTP diphosphatase: 9311889.
Step 4: dUMP => dTMP. dUMP + 5,10-Methylenetetrahydrofolate <=> Dihydrofolate + dTMP (R02101, EC 2.1.1.45). Catalysed by dihydrofolate reductase / thymidylate synthase: 9305209, 9316457, 9322288.
Step 5: dTMP => dTDP. ATP + dTMP <=> ADP + dTDP (R02094, EC 2.7.4.9). Catalysed by dTMP kinase: 9300711.
Step 6: dTDP <=> dTTP. ATP + dTDP <=> ADP + dTTP (R02093, EC 2.7.4.6). Catalysed by nucleoside-diphosphate kinase: 9300921, 9308510, 9310729.

Pyrimidine ribonucleotide biosynthesis, UMP => UDP/UTP,CDP/CTP (module M00052, complete in this genome):
Step 1: UMP <=> UDP. ATP + UMP <=> ADP + UDP (R00158, EC 2.7.4.14, 2.7.4.22). Catalysed by uridylate kinase: 9321338, 9321339; UMP-CMP kinase: 9303689, 9310379, 9314389.
Step 2: UDP <=> UTP. ATP + UDP <=> ADP + UTP (R00156, EC 2.7.4.6). Catalysed by nucleoside-diphosphate kinase: 9300921, 9308510, 9310729.
Step 3: UTP => CTP. ATP + UTP + Ammonia <=> ADP + Orthophosphate + CTP (R00571, EC 6.3.4.2). Catalysed by CTP synthase: 9306010, 9308925, 9317430, 9318852, 9329710. Alternatively: ATP + UTP + L-Glutamine + H2O <=> ADP + Orthophosphate + CTP + L-Glutamate (R00573, EC 6.3.4.2). Catalysed by CTP synthase: 9306010, 9308925, 9317430, 9318852, 9329710.
Step 4: CTP <=> CDP. ATP + CDP <=> ADP + CTP (R00570, EC 2.7.4.6). Catalysed by nucleoside-diphosphate kinase: 9300921, 9308510, 9310729.

Deoxyribonucleotide biosynthesis, ADP/GDP/CDP/UDP => dATP/dGTP/dCTP/dUTP (module M00053, complete in this genome):
Step 1: ADP => dADP. dADP + Thioredoxin disulfide + H2O <=> Thioredoxin + ADP (R02017, EC 1.17.4.1). Catalysed by ribonucleoside-diphosphate reductase subunit M1: 9302917, 9314640, 9324272; ribonucleoside-diphosphate reductase subunit M2: 9306735, 9313084, 9321638.
Step 2: dADP => dATP. ATP + dADP <=> ADP + dATP (R01137, EC 2.7.4.6). Catalysed by nucleoside-diphosphate kinase: 9300921, 9308510, 9310729.
Step 3: New starting compound: GDP => dGDP. dGDP + Thioredoxin disulfide + H2O <=> GDP + Thioredoxin (R02019, EC 1.17.4.1). Catalysed by ribonucleoside-diphosphate reductase subunit M1: 9302917, 9314640, 9324272; ribonucleoside-diphosphate reductase subunit M2: 9306735, 9313084, 9321638.
Step 4: dGDP => dGTP. ATP + dGDP <=> ADP + dGTP (R01857, EC 2.7.4.6). Catalysed by nucleoside-diphosphate kinase: 9300921, 9308510, 9310729.
Step 5: New starting compound: CDP => dCDP. dCDP + Thioredoxin disulfide + H2O <=> Thioredoxin + CDP (R02024, EC 1.17.4.1). Catalysed by ribonucleoside-diphosphate reductase subunit M1: 9302917, 9314640, 9324272; ribonucleoside-diphosphate reductase subunit M2: 9306735, 9313084, 9321638.
Step 6: dCDP <=> dCTP. ATP + dCDP <=> ADP + dCTP (R02326, EC 2.7.4.6). Catalysed by nucleoside-diphosphate kinase: 9300921, 9308510, 9310729.
Step 7: New starting compound: UDP => dUDP. Reaction R02018 (9302917, 9314640, 9324272, 9306735, 9313084, 9321638), as in step 1 of module M00938.
Step 8: dUDP <=> dUTP. Reaction R02331 (9300921, 9308510, 9310729), as in step 2 of module M00938.

Further reactions:
L-Glutamine => Carbamoyl phosphate. 2 ATP + L-Glutamine + HCO3- + H2O <=> 2 ADP + Orthophosphate + L-Glutamate + Carbamoyl phosphate (R00575, EC 6.3.5.5). Catalysed by carbamoyl-phosphate synthase large subunit: 9326899; carbamoyl-phosphate synthase small subunit: 9298336, 9313138, 9321308.
Carbamoyl phosphate => N-Carbamoyl-L-aspartate. Carbamoyl phosphate + L-Aspartate <=> Orthophosphate + N-Carbamoyl-L-aspartate (R01397, EC 2.1.3.2). Catalysed by aspartate carbamoyltransferase catalytic subunit: 9321433.
N-Carbamoyl-L-aspartate <=> (S)-Dihydroorotate. (S)-Dihydroorotate + H2O <=> N-Carbamoyl-L-aspartate (R01993, EC 3.5.2.3). Catalysed by dihydroorotase: 9303815.
(S)-Dihydroorotate <=> Orotate. (S)-Dihydroorotate + Quinone <=> Orotate + Hydroquinone (R01868, EC 1.3.5.2). Catalysed by dihydroorotate dehydrogenase: 9308119.
Orotate + 5-Phospho-alpha-D-ribose 1-diphosphate <=> Orotidine 5'-phosphate. Orotidine 5'-phosphate + Diphosphate <=> Orotate + 5-Phospho-alpha-D-ribose 1-diphosphate (R01870, EC 2.4.2.10). Catalysed by uridine monophosphate synthetase: 9314048.
Orotidine 5'-phosphate => UMP. Orotidine 5'-phosphate <=> UMP + CO2 (R00965, EC 4.1.1.23). Catalysed by uridine monophosphate synthetase: 9314048.
Uracil => UMP. UMP + Diphosphate <=> Uracil + 5-Phospho-alpha-D-ribose 1-diphosphate (R00966, EC 2.4.2.9). Catalysed by uracil phosphoribosyltransferase: 9314014.
UMP => Uridine. UMP + H2O <=> Uridine + Orthophosphate (R00963, EC 3.1.3.5). Catalysed by 5'/3'-nucleotidase: 9306343, 9324961.
Uridine => UMP. ATP + Uridine <=> ADP + UMP (R00964, EC 2.7.1.48). Catalysed by uridine kinase: 9305678, 9306740, 9311456, 9313093, 9323582, 9326733, 9330593.
Uracil <=> Pseudouridine 5'-phosphate. Uracil + D-Ribose 5-phosphate <=> Pseudouridine 5'-phosphate + H2O (R01055, EC 4.2.1.70). Catalysed by pseudouridylate synthase: 9330319.
Uridine => UMP. UTP + Uridine <=> UDP + UMP (R00967). Catalysed by uridine kinase: 9305678, 9306740, 9311456, 9313093, 9323582, 9326733, 9330593.
Uridine => UMP. GTP + Uridine <=> GDP + UMP (R00968, EC 2.7.1.48). Catalysed by uridine kinase: 9305678, 9306740, 9311456, 9313093, 9323582, 9326733, 9330593.
Uridine => UMP. ITP + Uridine <=> IDP + UMP (R00970). Catalysed by uridine kinase: 9305678, 9306740, 9311456, 9313093, 9323582, 9326733, 9330593.
Uridine => Uracil. Uridine + H2O <=> Uracil + D-Ribose (R01080, EC 3.2.2.3). Catalysed by uridine nucleosidase: 9317505, 9328367.
Uridine => UMP. dGTP + Uridine <=> dGDP + UMP (R01880). Catalysed by uridine kinase: 9305678, 9306740, 9311456, 9313093, 9323582, 9326733, 9330593.
Uridine => UMP. dTTP + Uridine <=> dTDP + UMP (R02097). Catalysed by uridine kinase: 9305678, 9306740, 9311456, 9313093, 9323582, 9326733, 9330593.
Uridine => UMP. dCTP + Uridine <=> dCDP + UMP (R02327). Catalysed by uridine kinase: 9305678, 9306740, 9311456, 9313093, 9323582, 9326733, 9330593.
Uridine => UMP. dUTP + Uridine <=> dUDP + UMP (R02332). Catalysed by uridine kinase: 9305678, 9306740, 9311456, 9313093, 9323582, 9326733, 9330593.
UDP => UMP. UDP + H2O <=> UMP + Orthophosphate (R00155, EC 3.6.1.5). Catalysed by apyrase: 110224709, 9312922, 9326107, 9328859; apyrase: 9309949, 9320493.
dUMP => dUDP. ATP + dUMP <=> ADP + dUDP (R02098, EC 2.7.4.9). Catalysed by dTMP kinase: 9300711.
dUMP => Deoxyuridine. dUMP + H2O <=> Deoxyuridine + Orthophosphate (R02102, EC 3.1.3.5, 3.1.3.89). Catalysed by 5'/3'-nucleotidase: 9306343, 9324961; 5'-deoxynucleotidase: 9316599, 9326735.
Deoxyuridine => dUMP. ATP + Deoxyuridine <=> ADP + dUMP (R02099, EC 2.7.1.21). Catalysed by thymidine kinase: 9310178, 9318619.
dTMP => Thymidine. dTMP + H2O <=> Thymidine + Orthophosphate (R01569, EC 3.1.3.5, 3.1.3.89). Catalysed by 5'/3'-nucleotidase: 9306343, 9324961; 5'-deoxynucleotidase: 9316599, 9326735.
Thymidine => dTMP. ATP + Thymidine <=> ADP + dTMP (R01567, EC 2.7.1.21). Catalysed by thymidine kinase: 9310178, 9318619.
dTDP => dTMP. dTDP + H2O <=> dTMP + Orthophosphate (R02092, EC 3.6.1.5). Catalysed by apyrase: 110224709, 9312922, 9326107, 9328859; apyrase: 9309949, 9320493.
dTTP => dTDP. dTTP + H2O <=> dTDP + Orthophosphate (R02095, EC 3.6.1.5). Catalysed by apyrase: 110224709, 9312922, 9326107, 9328859; apyrase: 9309949, 9320493.
dTTP => dTMP. dTTP + H2O <=> dTMP + Diphosphate (R11323, EC 3.6.1.9). Catalysed by ectonucleotide pyrophosphatase/phosphodiesterase family member 1/3: 9303468.
UTP => UDP. UTP + H2O <=> UDP + Orthophosphate (R00159, EC 3.6.1.5). Catalysed by apyrase: 110224709, 9312922, 9326107, 9328859; apyrase: 9309949, 9320493.
UTP => UMP. UTP + H2O <=> UMP + Diphosphate (R00662, EC 3.6.1.9). Catalysed by ectonucleotide pyrophosphatase/phosphodiesterase family member 1/3: 9303468.
CTP => CMP. CTP + H2O <=> CMP + Diphosphate (R00515, EC 3.6.1.9). Catalysed by ectonucleotide pyrophosphatase/phosphodiesterase family member 1/3: 9303468.
Cytidine => CMP. ATP + Cytidine <=> ADP + CMP (R00513, EC 2.7.1.48). Catalysed by uridine kinase: 9305678, 9306740, 9311456, 9313093, 9323582, 9326733, 9330593.
CMP => Cytidine. CMP + H2O <=> Cytidine + Orthophosphate (R00511, EC 3.1.3.5, 3.1.3.91). Catalysed by 5'/3'-nucleotidase: 9306343, 9324961; 7-methylguanosine nucleotidase: 9315827.
Cytidine => CMP. UTP + Cytidine <=> UDP + CMP (R00516). Catalysed by uridine kinase: 9305678, 9306740, 9311456, 9313093, 9323582, 9326733, 9330593.
CMP <=> CDP. ATP + CMP <=> ADP + CDP (R00512, EC 2.7.4.14). Catalysed by UMP-CMP kinase: 9303689, 9310379, 9314389.
CDP => CMP. CDP + H2O <=> CMP + Orthophosphate (R00514, EC 3.6.1.5). Catalysed by apyrase: 110224709, 9312922, 9326107, 9328859; apyrase: 9309949, 9320493.
dCTP => dCMP. dCTP + H2O <=> dCMP + Diphosphate (R01668, EC 3.6.1.12). Catalysed by dCTP diphosphatase: 9321770.
dCMP => dUMP. dCMP + H2O <=> dUMP + Ammonia (R01663, EC 3.5.4.12). Catalysed by dCMP deaminase: 9311980.
dCMP => Deoxycytidine. dCMP + H2O <=> Deoxycytidine + Orthophosphate (R01664, EC 3.1.3.5, 3.1.3.89). Catalysed by 5'/3'-nucleotidase: 9306343, 9324961; 5'-deoxynucleotidase: 9316599, 9326735.
dCMP <=> dCDP. ATP + dCMP <=> ADP + dCDP (R01665, EC 2.7.4.14). Catalysed by UMP-CMP kinase: 9303689, 9310379, 9314389.
2'-Deoxy-5-hydroxymethylcytidine-5'-diphosphate => 2'-Deoxy-5-hydroxymethylcytidine-5'-triphosphate. 2'-Deoxy-5-hydroxymethylcytidine-5'-diphosphate + ATP <=> 2'-Deoxy-5-hydroxymethylcytidine-5'-triphosphate + ADP (R00139, EC 2.7.4.6). Catalysed by nucleoside-diphosphate kinase: 9300921, 9308510, 9310729.
Deoxycytidine => Deoxyuridine. Deoxycytidine + H2O <=> Deoxyuridine + Ammonia (R02485, EC 3.5.4.5). Catalysed by cytidine deaminase: 110226866, 9298409, 9303473, 9305493, 9305494, 9305495, 9305497, 9320051.
Cytidine => CMP. GTP + Cytidine <=> GDP + CMP (R00517, EC 2.7.1.48). Catalysed by uridine kinase: 9305678, 9306740, 9311456, 9313093, 9323582, 9326733, 9330593.
Cytidine => CMP. dATP + Cytidine <=> dADP + CMP (R01548). Catalysed by uridine kinase: 9305678, 9306740, 9311456, 9313093, 9323582, 9326733, 9330593.
Cytidine => Uridine. Cytidine + H2O <=> Uridine + Ammonia (R01878, EC 3.5.4.5). Catalysed by cytidine deaminase: 110226866, 9298409, 9303473, 9305493, 9305494, 9305495, 9305497, 9320051.
Cytidine => CMP. dGTP + Cytidine <=> dGDP + CMP (R02091). Catalysed by uridine kinase: 9305678, 9306740, 9311456, 9313093, 9323582, 9326733, 9330593.
Cytidine => CMP. dCTP + Cytidine <=> dCDP + CMP (R02371). Catalysed by uridine kinase: 9305678, 9306740, 9311456, 9313093, 9323582, 9326733, 9330593.
Cytidine => CMP. dUTP + Cytidine <=> dUDP + CMP (R02372). Catalysed by uridine kinase: 9305678, 9306740, 9311456, 9313093, 9323582, 9326733, 9330593.
CTP => CDP. CTP + H2O <=> CDP + Orthophosphate (R00569, EC 3.6.1.5). Catalysed by apyrase: 110224709, 9312922, 9326107, 9328859; apyrase: 9309949, 9320493.
P1,P4-Bis(5'-uridyl) tetraphosphate => UTP. P1,P4-Bis(5'-uridyl) tetraphosphate + H2O <=> UTP + UMP (R00969, EC 3.6.1.17). Catalysed by bis(5'-nucleosidyl)-tetraphosphatase: 9329662.
3'-UMP => Uridine. 3'-UMP + H2O <=> Uridine + Orthophosphate (R01877, EC 3.1.3.6). Catalysed by 5'/3'-nucleotidase: 9306343, 9324961.
3'-CMP => Cytidine. 3'-CMP + H2O <=> Cytidine + Orthophosphate (R02370, EC 3.1.3.6). Catalysed by 5'/3'-nucleotidase: 9306343, 9324961.

Compounds on the reference map, across all species:
UDP; DNA; RNA; CMP; CTP; L-Glutamine; UTP; Urea; beta-Alanine; UMP; Uracil; CDP; 5-Phospho-alpha-D-ribose 1-diphosphate; Carbamoyl phosphate; Thymine; Thymidine; 3-Oxopropanoate; dCMP; Orotate; Uridine; (S)-Dihydroorotate; dTDP; dTMP; dUMP; Cytosine; Malonate; 5,6-Dihydrouracil; N-Carbamoyl-L-aspartate; dCTP; dTTP; dUTP; Cytidine; Deoxyuridine; 2-Deoxy-D-ribose 1-phosphate; dCDP; Barbiturate; Deoxycytidine; 3',5'-Cyclic CMP; 3-Hydroxypropanoate; Orotidine 5'-phosphate; Pseudouridine 5'-phosphate; (R)-3-Amino-2-methylpropanoate; dUDP; 3'-UMP; Carbamate; Pseudouridine; Methylmalonate; 2',3'-Cyclic CMP; 2',3'-Cyclic UMP; 5-Methylcytosine; 3-Ureidopropionate; 5-Hydroxymethyldeoxycytidylate; 5-Methylbarbiturate; 3'-CMP; P1,P4-Bis(5'-uridyl) tetraphosphate; 2'-Deoxy-5-hydroxymethylcytidine-5'-diphosphate; 2'-Deoxy-5-hydroxymethylcytidine-5'-triphosphate; 3-Oxo-3-ureidopropanoate; (Z)-3-Ureidoacrylate peracid; (Z)-3-Peroxyaminoacrylate; Aminoacrylate; Ureidoacrylate; 3-Oxo-3-ureidoisobutyrate; (R)-5,6-Dihydrothymine; (R)-3-Ureidoisobutyrate; 3',5'-Cyclic UMP

Modules complete in this genome:
Pyrimidine degradation, uracil => beta-alanine, thymine => 3-aminoisobutanoate (M00046)
Pyrimidine ribonucleotide biosynthesis, UMP => UDP/UTP,CDP/CTP (M00052)
Deoxyribonucleotide biosynthesis, ADP/GDP/CDP/UDP => dATP/dGTP/dCTP/dUTP (M00053)
Pyrimidine deoxyribonucleotide biosynthesis, UDP => dTTP (M00938)

Related pathways:
Pentose phosphate pathway; Arginine biosynthesis; Alanine, aspartate and glutamate metabolism; Valine, leucine and isoleucine degradation; beta-Alanine metabolism
